1 > 1 > 5 > 2 > 1
Solanum tuberosum, MapMan bin assignment (Mercator4 v7, UniTato)

Identifier: 1.1.5.2.1
Parent bin: Photosynthesis > photophosphorylation > linear electron flow > ferredoxin-NADP reductase activity

Genes assigned to this bin (2):
- Soltu.DM.02G005830
- Soltu.DM.02G023800
